A KEGG organism pathway
Organism: Rousettus aegyptiacus (Egyptian rousette) (Eukaryotes > Animals > Mammals > Chiroptera)
Genes are placed on KEGG's reference pathway by orthology. The organism may not use every step.

Interactions and regulation (reference wiring, genes placed by orthology)
ATM phosphorylates BRCA1.
BRCA1 binds BRIP1, BARD1, RBBP8, PALB2 and ABRAXAS1.
BRCA1 is linked to BRCA2 and SEM1 (relation type not given).
RBBP8 binds MRE11.
BRIP1 binds TOPBP1.
BRCA2 binds SEM1.
PALB2 binds BRCA2.
RAD50 binds MRE11 and RBBP8.
RAD50 is linked to NBN (relation type not given).
BABAM1 binds BABAM2, BRCC3 and ABRAXAS1.
BABAM1 is linked to UIMC1 (relation type not given).
SYCP3 inhibits BRCA2.

Genes
PNPT1 (107519673): polyribonucleotide nucleotidyltransferase 1, mitochondrial isoform X1 [K00962; EC 2.7.7.8]
CDK1 (107501476): cyclin-dependent kinase 1 [K02087; EC 2.7.11.22, 2.7.11.23]
CDK2 (107521282): cyclin-dependent kinase 2 isoform X1 [K02206; EC 2.7.11.22]
MCM5 (107519290): LOW QUALITY PROTEIN: DNA replication licensing factor MCM5 [K02209; EC 5.6.2.3]
MCM7 (107499994): DNA replication licensing factor MCM7 isoform X1 [K02210; EC 5.6.2.3]
MCM4 (107505080): DNA replication licensing factor MCM4 [K02212; EC 5.6.2.3]
CHEK1 (107498938): LOW QUALITY PROTEIN: serine/threonine-protein kinase Chk1 [K02216; EC 2.7.11.1]
POLD1 (107500389): DNA polymerase delta catalytic subunit [K02327; EC 2.7.7.7]
POLD2 (107512381): DNA polymerase delta subunit 2 isoform X1 [K02328]
MCM2 (107498629): DNA replication licensing factor MCM2 [K02540; EC 5.6.2.3]
MCM3 (107512117): DNA replication licensing factor MCM3 [K02541; EC 5.6.2.3]
MCM6 (107511209): DNA replication licensing factor MCM6 [K02542; EC 5.6.2.3]
RAD1 (107509699): cell cycle checkpoint protein RAD1 [K02830; EC 3.1.11.2]
SSBP1 (107516994): single-stranded DNA-binding protein, mitochondrial [K03111]
TOP3B (107501259): DNA topoisomerase 3-beta-1 [K03165; EC 5.6.2.1]
TOP3A (107511079): DNA topoisomerase 3-alpha isoform X1 [K03165; EC 5.6.2.1]
POLD3 (107519189): DNA polymerase delta subunit 3 isoform X1 [K03504]
POLD4 (107503743): DNA polymerase delta subunit 4 isoform X1 [K03505]
TP53 (107515689): cellular tumor antigen p53 isoform X1 [K04451]
RAD51 (107514480): DNA repair protein RAD51 homolog 1 isoform X1 [K04482]
ATM (107518682): serine-protein kinase ATM isoform X1 [K04728; EC 2.7.11.1]
ATR (107500834): serine/threonine-protein kinase ATR isoform X1 [K06640; EC 2.7.11.1]
CHEK2 (107520494): serine/threonine-protein kinase Chk2 isoform X1 [K06641; EC 2.7.11.1]
RAD17 (107498692): cell cycle checkpoint protein RAD17 [K06662]
RPA1 (107507714): replication protein A 70 kDa DNA-binding subunit [K07466]
MLH1 (107499602): DNA mismatch repair protein Mlh1 isoform X1 [K08734]
MSH6 (107509550): DNA mismatch repair protein Msh6 [K08737]
BRCA2 (107504798): breast cancer type 2 susceptibility protein isoform X1 [K08775]
MUS81 (107497542): crossover junction endonuclease MUS81 isoform X1 [K08991; EC 3.1.22.-]
SLX4 (107521671): LOW QUALITY PROTEIN: structure-specific endonuclease subunit SLX4 [K10484]
UBE2N (107517185): ubiquitin-conjugating enzyme E2 N [K10580; EC 2.3.2.23]
HERC2 (107505085): LOW QUALITY PROTEIN: E3 ubiquitin-protein ligase HERC2 [K10595; EC 2.3.2.26]
BRCA1 (107513858): breast cancer type 1 susceptibility protein isoform X1 [K10605; EC 2.3.2.27]
RAD18 (107505034): E3 ubiquitin-protein ligase RAD18 isoform X1 [K10627; EC 2.3.2.27]
RNF8 (107514693): E3 ubiquitin-protein ligase RNF8 isoform X1 [K10667; EC 2.3.2.27]
BARD1 (107513399): BRCA1-associated RING domain protein 1 [K10683]
UBE2V2 (107498512): ubiquitin-conjugating enzyme E2 variant 2-like isoform X1 [K10704]
UBE2V1 (107510337): ubiquitin-conjugating enzyme E2 variant 1 isoform X1 [K10704]
TOPBP1 (107508482): DNA topoisomerase 2-binding protein 1 isoform X1 [K10728]
RECQL4 (107503509): ATP-dependent DNA helicase Q4 isoform X1 [K10730; EC 5.6.2.4]
RPA2 (107503565): replication protein A 32 kDa subunit [K10739]
RPA3 (107504465): replication protein A 14 kDa subunit [K10740]
RPA4 (107520505): LOW QUALITY PROTEIN: replication protein A 30 kDa subunit [K10741]
DNA2 (107501308): DNA replication ATP-dependent helicase/nuclease DNA2 isoform X1 [K10742; EC 5.6.2.3, 3.1.-.-]
EXO1 (107521752): exonuclease 1 isoform X1 [K10746; EC 3.1.-.-]
LIG1 (107516030): LOW QUALITY PROTEIN: DNA ligase 1 [K10747; EC 6.5.1.1, 6.5.1.6, 6.5.1.7]
MRE11 (107517690): double-strand break repair protein MRE11A isoform X1 [K10865]
RAD50 (107497037): LOW QUALITY PROTEIN: DNA repair protein RAD50 [K10866; EC 3.6.-.-]
NBN (107507501): nibrin isoform X1 [K10867]
RAD51B (107503248): DNA repair protein RAD51 homolog 2 isoform X1 [K10869]
RAD51C (107499170): DNA repair protein RAD51 homolog 3 isoform X1 [K10870]
RAD51D (107500523): LOW QUALITY PROTEIN: DNA repair protein RAD51 homolog 4 [K10871]
RAD52 (107503451): DNA repair protein RAD52 homolog isoform X1 [K10873]
RAD54L (107517903): DNA repair and recombination protein RAD54-like isoform X1 [K10875; EC 5.6.2.-]
RAD54B (107516389): DNA repair and recombination protein RAD54B isoform X1 [K10877; EC 5.6.2.-]
XRCC2 (107520300): DNA repair protein XRCC2 [K10879]
XRCC3 (107498381): DNA repair protein XRCC3 [K10880]
SEM1 (107504477): 26S proteasome complex subunit SEM1 [K10881]
EME1 (107517608): LOW QUALITY PROTEIN: crossover junction endonuclease EME1 [K10882; EC 3.1.22.-]
FANCM (107515633): fanconi anemia group M protein [K10896]
PALB2 (107516093): partner and localizer of BRCA2 isoform X1 [K10897]
WRN (107505811): Werner syndrome ATP-dependent helicase isoform X1 [K10900; EC 5.6.2.4]
BLM (107514131): LOW QUALITY PROTEIN: Bloom syndrome protein [K10901; EC 5.6.2.4]
RECQL5 (107501523): ATP-dependent DNA helicase Q5 isoform X1 [K10902; EC 5.6.2.4]
HUS1 (107512410): checkpoint protein HUS1 isoform X1 [K10903]
ATRIP (107513314): ATR-interacting protein isoform X1 [K10905]
RMI1 (107502816): recQ-mediated genome instability protein 1 [K10990]
RAD9A (107503717): cell cycle checkpoint control protein RAD9A isoform X1 [K10994; EC 3.1.11.2]
RTEL1 (107511710): regulator of telomere elongation helicase 1 [K11136; EC 5.6.2.3]
107498212: core histone macro-H2A.2 [K11251]
107503514: histone H2A type 1 [K11251]
107503777: histone H2A type 1 [K11251]
107503841: histone H2A-like [K11251]
107503925: histone H2A-Bbd type 1-like [K11251]
107504101: histone H2A type 1 [K11251]
107504170: histone H2A type 1 [K11251]
107504229: histone H2A type 1 [K11251]
107504292: histone H2A type 2-A [K11251]
107504312: histone H2A-Bbd type 2/3 [K11251]
107504372: histone H2A type 1 [K11251]
107504392: histone H2A type 1 [K11251]
107504394: histone H2A type 1 [K11251]
107504401: histone H2A type 1-H [K11251]
107504407: histone H2A type 1-H [K11251]
107504519: histone H2A type 2-A [K11251]
107504569: histone H2A type 1 [K11251]
107506768: histone H2A-Bbd type 1-like [K11251]
107506816: core histone macro-H2A.1 isoform X1 [K11251]
107507230: histone H2A-Bbd type 2/3-like [K11251]
107507231: histone H2A-Bbd type 2/3-like [K11251]
107507263: histone H2A-Bbd type 1-like [K11251]
107507926: histone H2AX [K11251]
107508612: histone H2A.J [K11251]
107512397: histone H2A.V [K11251]
107517931: histone H2A.Z [K11251]
107521482: histone H2A type 1-A [K11251]
107521483: histone H2A-beta, sperm-like [K11251]
107521531: histone H2A type 1 [K11251]
118600300: histone H2A type 1 [K11251]
PDS5A (107497760): sister chromatid cohesion protein PDS5 [K11267]
PDS5B (107519343): sister chromatid cohesion protein PDS5 [K11267]
H1-5 (107503216): histone H1.5 [K11275]
107503370: histone H1.4 [K11275]
H1-1 (107521456): histone H1.1 [K11275]
BRCC3 (107504333): lys-63-specific deubiquitinase BRCC36 isoform X1 [K11864; EC 3.4.19.-]
BABAM2 (107511170): BRCA1-A complex subunit BRE isoform X1 [K12173]
SLX1A (107515834): structure-specific endonuclease subunit SLX1 [K15078; EC 3.6.1.-]
PIF1 (107508973): ATP-dependent DNA helicase PIF1 isoform X1 [K15255; EC 5.6.2.3]
GEN1 (107515277): flap endonuclease GEN homolog 1 isoform X1 [K15338; EC 3.1.-.-]
BRIP1 (107510134): LOW QUALITY PROTEIN: Fanconi anemia group J protein [K15362; EC 5.6.2.3]
RMI2 (107518190): recQ-mediated genome instability protein 2 [K15365]
PIAS4 (107510627): LOW QUALITY PROTEIN: E3 SUMO-protein ligase PIAS4 [K16065; EC 2.3.2.27]
SYCP3 (107501170): synaptonemal complex protein 3 isoform X1 [K19528]
RBBP8 (107520257): LOW QUALITY PROTEIN: DNA endonuclease RBBP8 [K20773; EC 3.1.-.-]
ABRAXAS1 (107516454): BRCA1-A complex subunit Abraxas [K20774]
UIMC1 (107517525): BRCA1-A complex subunit RAP80 isoform X1 [K20775]
BABAM1 (107517261): BRISC and BRCA1-A complex member 1 [K20776]
RNF168 (107505268): E3 ubiquitin-protein ligase RNF168 isoform X1 [K20779; EC 2.3.2.31]
MDC1 (107498090): mediator of DNA damage checkpoint protein 1 isoform X1 [K20780]
TP53BP1 (107510948): tumor suppressor p53-binding protein 1 [K20915]
NSMCE2 (107521587): E3 SUMO-protein ligase NSE2 [K22756; EC 2.3.2.-]
FIGNL1 (107512418): fidgetin-like protein 1 isoform X1 [K22766; EC 5.6.2.-]
SMC5 (107505394): structural maintenance of chromosomes protein 5 isoform X1 [K22803]
SMC6 (107515275): structural maintenance of chromosomes protein 6 isoform X1 [K22804]
SPIDR (107503008): LOW QUALITY PROTEIN: DNA repair-scaffolding protein [K22806]
NSMCE1 (107507132): non-structural maintenance of chromosomes element 1 homolog [K22817; EC 2.3.2.27]
NSMCE3 (107515773): non-structural maintenance of chromosomes element 3 homolog [K22823]
NSMCE4A (107512994): LOW QUALITY PROTEIN: non-structural maintenance of chromosomes element 4 homolog A [K22825]
ZSWIM7 (107511049): zinc finger SWIM domain-containing protein 7 [K25770]
SWSAP1 (107515135): ATPase SWSAP1 [K25771]
SLF1 (107504068): SMC5-SMC6 complex localization factor protein 1 isoform X1 [K26126]
SLF2 (107497791): SMC5-SMC6 complex localization factor protein 2 isoform X1 [K26127]

The pathway described above: Homologous recombination - Rousettus aegyptiacus (Egyptian rousette)
KEGG pathway ray03440
Class: Genetic Information Processing > Replication and repair
